Organism: Dianthus caryophyllus
Source: CarnationCyc enzyme list, placed on PMN pathways by enzyme name (computationally predicted pathway/genome database)

Steps:
1. spermine + dioxygen + H2O => spermidine + 3-aminopropanal + hydrogen peroxide (EC 1.5.3.17, 1.5.3.16)
   enzyme: spermine oxidase, encoded by DCA50354, DCA50357, DCA25948, DCA26246, DCA516, DCA44978, DCA38979, DCA4539, DCA4540, DCA4542, DCA6574, DCA27189, DCA7830, DCA57290, DCA41852, DCA34466
2. spermidine + dioxygen + H2O => putrescine + 3-aminopropanal + hydrogen peroxide (EC 1.5.3.17)
   enzyme: spermidine oxidase, encoded by DCA50354, DCA50357, DCA25948, DCA26246, DCA516, DCA44978, DCA38979, DCA4539, DCA4540, DCA4542, DCA6574, DCA27189, DCA7830, DCA57290, DCA41852, DCA34466

Genes (16): DCA50354, DCA50357, DCA25948, DCA26246, DCA516, DCA44978, DCA38979, DCA4539, DCA4540, DCA4542, DCA6574, DCA27189, DCA7830, DCA57290, DCA41852, DCA34466

Pathway name: spermine and spermidine degradation III

Identifier: PWY-6441
Synonyms: polyamine degradation III
Pathway class: Spermine and Spermidine Degradation
Evidence in the reference record: computational

Summary (from the reference record of this pathway):
General Background Polyamines are widespread in both prokaryotes and eukaryotes, with spermine, spermidine, and putrescine being the most abundant ones. Polyamines play important roles in cell growth and differentiation, in responses to abiotic stress such as potassium deficiency, osmotic shock, drought and salt stress, and in plant-pathogen interactions. In plants, polyamines can be degraded via two routes, the so-called terminal catabolic pathway and the back-conversion pathway. In both cases, H2O2 was produced as a by-product. In the terminal catabolic pathway, plant apoplastic polyamine oxidases (PAOs) oxidize spermine and spermidine to 1,3-diaminopropane, H2O2 and the corresponding aminoaldehydes. These compounds cannot be converted directly to other polyamines. Therefore, this route is referred to as the terminal catabolic pathway [PMID 16406305]. In the back-conversion pathway, polyamines are interconverted. The peroxisome-localized PAOs oxidize spermine to spermidine, and consequently oxidize spermidine to putrescine [PMID 18583528]. Putrescine can be further degraded by putrescine oxidase (see putrescine degradation IV). About This Pathway In the back-conversion pathway, unlike in mammals where acetyl-derivatives of spermine and spemidine are the best substrates of PAOs, the plant PAOs characterized so far act much better on spermine and/or spermidine than their acetyl-derivatives [PMID 18583528, 18703589, 16778015].
